Organism: Mesotoga infera. Proteins placed by automatic annotation (unreviewed entries).

Member: tRNA-guanosine(34) preQ1 transglycosylase (EC 2.4.2.29). Genes: tgt (MESINF_2730, A0A7Z7LHP9)
  7-aminomethyl-7-carbaguanine + guanosine(34) in tRNA = 7-aminomethyl-7-carbaguanosine(34) in tRNA + guanine [RHEA:24104]
Member: S-adenosylmethionine:tRNA ribosyltransferase-isomerase (EC 2.4.99.17). Genes: queA (MESINF_0240, A0A7Z7LCS4)
  7-aminomethyl-7-carbaguanosine(34) in tRNA + S-adenosyl-L-methionine = epoxyqueuosine(34) in tRNA + adenine + L-methionine + 2 H(+) [RHEA:32155]
Member: epoxyqueuosine reductase (EC 1.17.99.6). Genes: MESINF_2114 (A0A7Z7PP07)
  epoxyqueuosine(34) in tRNA + AH2 = queuosine(34) in tRNA + A + H2O [RHEA:32159]

Pathway: tRNA-queuosine biosynthesis (trna modification) in Mesotoga infera.
